# Nucleotide metabolism > purines > catabolism > NSH1-NSH2 nucleoside hydrolase heterodimer > component NSH2

Organism: Trochodendron aralioides
Source: MapMan bin assignment (PLAZA 5.0)

Genes assigned to this bin (2):
- TAR362G0150
- TAR365G0837

Identifier: 6.1.5.3.2
Parent bin: Nucleotide metabolism > purines > catabolism > NSH1-NSH2 nucleoside hydrolase heterodimer
